Transport, Outer Membrane Porin in Bifidobacterium bombi DSM 19703
Subsystem of EMBL GEMs Bifidobacterium bombi DSM 19703, a genome-scale metabolic model of Bifidobacterium bombi DSM 19703. It holds 26 reactions and 1 gene.
The model file names no subsystems; reactions are grouped by the subsystem or pathway that their identifiers have in BiGG, VMH, KEGG or MetaCyc, so a group may be only a fragment of its pathway.

- (R)-Propane-1,2-diol [extracellular space] <=> (R)-Propane-1,2-diol [periplasm]. (R)-Propane-1,2-diol transport via diffusion (extracellular to periplasm), no gene assigned.
- L-alanine-D-glutamate-meso-2,6-diaminoheptanedioate-D-alanine [extracellular space] <=> L-alanine-D-glutamate-meso-2,6-diaminoheptanedioate-D-alanine [periplasm]. LalaDgluMdapDala (pentapeptide) transport via diffusion (extracellular to periplasm), no gene assigned.
- Adenine [extracellular space] <=> Adenine [periplasm]. Adenine transport via diffusion (extracellular to periplasm), no gene assigned.
- D-Alanyl-D-alanine [extracellular space] <=> D-Alanyl-D-alanine [periplasm]. D-alanyl-D-alanine (DalaDala) transport via diffusion (extracellular to periplasm), no gene assigned.
- L-Alanine [extracellular space] <=> L-Alanine [periplasm]. L-alanine transport via diffusion (extracellular to periplasm), no gene assigned.
- N-Acetyl-D-glucosamine(anhydrous)N-Acetylmuramic acid [extracellular space] <=> N-Acetyl-D-glucosamine(anhydrous)N-Acetylmuramic acid [periplasm]. GlcNAc-anhMurNAc transport via diffusion (extracellular to periplasm), no gene assigned.
- L-Arginine [extracellular space] <=> L-Arginine [periplasm]. L-arginine transport via diffusion (extracellular to periplasm), no gene assigned.
- Beta-Alanine [extracellular space] <=> Beta-Alanine [periplasm]. Beta-alanine transport via diffusion (extracellular to periplasm), no gene assigned.
- Calcium [extracellular space] <=> Calcium [periplasm]. Calcium (Ca+2) transport via diffusion (extracellular to periplasm) (EC 3.6.3.8), no gene assigned.
- Chloride [extracellular space] <=> Chloride [periplasm]. Chloride (Cl-1) transport via diffusion (extracellular to periplasm), no gene assigned.
- Co2+ [extracellular space] <=> Co2+ [periplasm]. Cobalt (Co+2) transport via diffusion (extracellular to periplasm), no gene assigned.
- D-Serine [extracellular space] <=> D-Serine [periplasm]. D-serine transport via diffusion (extracellular to periplasm), no gene assigned.
- Formaldehyde [extracellular space] <=> Formaldehyde [periplasm]. Formaldehyde transport via diffusion (extracellular to periplasm), no gene assigned.
- Fe2+ [extracellular space] <=> Fe2+ [periplasm]. Iron (II) transport via diffusion (extracellular to periplasm), no gene assigned.
- Fructoselysine [extracellular space] <=> Fructoselysine [periplasm]. Fructoselysine transporter via diffusion (extracellular), no gene assigned.
- D-Fructose [extracellular space] <=> D-Fructose [periplasm]. D-fructose transport via diffusion (extracellular to periplasm), no gene assigned.
- D-Glucuronate [extracellular space] <=> D-Glucuronate [periplasm]. D-glucuronat transport via diffusion (extracellular to periplasm), no gene assigned.
- Glycine [extracellular space] <=> Glycine [periplasm]. Glycine transport via diffusion (extracellular to periplasm), no gene assigned.
- H2O [extracellular space] <=> H2O [periplasm]. H2O transport via diffusion (extracellular to periplasm), spontaneous (no gene).
- L-Histidine [extracellular space] <=> L-Histidine [periplasm]. L-histidine transport via diffusion (extracellular to periplasm), no gene assigned.
- Magnesium [extracellular space] <=> Magnesium [periplasm]. Magnesium (Mg+2) transport via diffusion (extracellular to periplasm), no gene assigned.
- Ammonium [extracellular space] <=> Ammonium [periplasm]. Ammonia transport via diffusion (extracellular to periplasm), spontaneous (no gene).
- Raffinose [extracellular space] <=> Raffinose [periplasm]. Raffinose transport transport via diffusion extracellular to periplasm, no gene assigned.
- Sucrose [extracellular space] <=> Sucrose [periplasm]. Sucrose transport transport via diffusion (extracellular to periplasm), no gene assigned.
- Sucrose [periplasm] => Sucrose [cytosol]. Sucrose transport via permease, encoded by WP_044087054.1.
- Uracil [extracellular space] <=> Uracil [periplasm]. Uracil transport via diffusion (extracellular to periplasm), no gene assigned.